Riboflavin biosynthesis in Streptomyces natalensis ATCC 27448

Class: Cofactor biosynthesis. Proteins placed by automatic annotation (unreviewed entries).

Sub-pathway: 2-hydroxy-3-oxobutyl phosphate from D-ribulose 5-phosphate
Step 1 of 1: 3,4-dihydroxy-2-butanone-4-phosphate synthase (EC 4.1.99.12); GTP cyclohydrolase II (EC 3.5.4.25). Genes: ribBA (SNA_13560, A0A0D7CN77)
  D-ribulose 5-phosphate = (2S)-2-hydroxy-3-oxobutyl phosphate + formate + H(+) [RHEA:18457]
  GTP + 4 H2O = 2,5-diamino-6-hydroxy-4-(5-phosphoribosylamino)-pyrimidine + formate + 2 phosphate + 3 H(+) [RHEA:23704]

Sub-pathway: 5-amino-6-(D-ribitylamino)uracil from GTP
Step 1 of 4: GTP cyclohydrolase II (EC 3.5.4.25). Genes: ribA (SNA_24300, A0A0D7CLI6)
  GTP + 4 H2O = 2,5-diamino-6-hydroxy-4-(5-phosphoribosylamino)-pyrimidine + formate + 2 phosphate + 3 H(+) [RHEA:23704]
Step 2 of 4: diaminohydroxyphosphoribosylaminopyrimidine deaminase (EC 3.5.4.26); 5-amino-6-(5-phosphoribosylamino)uracil reductase (EC 1.1.1.193). Genes: SNA_13545 (A0A0D7CMU3)
  2,5-diamino-6-hydroxy-4-(5-phosphoribosylamino)-pyrimidine + H2O + H(+) = 5-amino-6-(5-phospho-D-ribosylamino)uracil + NH4(+) [RHEA:21868]
  5-amino-6-(5-phospho-D-ribitylamino)uracil + NADP(+) = 5-amino-6-(5-phospho-D-ribosylamino)uracil + NADPH + H(+) [RHEA:17845]

Sub-pathway: riboflavin from 2-hydroxy-3-oxobutyl phosphate and 5-amino-6-(D-ribitylamino)uracil
Step 1 of 2: 6,7-dimethyl-8-ribityllumazine synthase (EC 2.5.1.78). Genes: ribH (SNA_13565, A0A0D7CQ35)
  (2S)-2-hydroxy-3-oxobutyl phosphate + 5-amino-6-(D-ribitylamino)uracil = 6,7-dimethyl-8-(1-D-ribityl)lumazine + phosphate + 2 H2O + H(+) [RHEA:26152]
